Organism: Franzmannia pantelleriensis. Proteins placed by automatic annotation (unreviewed entries).

Member: cytochrome-c oxidase (EC 7.1.1.9). Genes: SAMN05192555_101368 (A0A1G9FC85), SAMN05192555_108137 (A0A1G9PKK0), SAMN05192555_108162 (A0A1G9PN82)
  4 Fe(II)-[cytochrome c] + O2 + 8 H(+)(in) = 4 Fe(III)-[cytochrome c] + 2 H2O + 4 H(+)(out) [RHEA:11436]
Other members. Genes: SAMN05192555_108134 (A0A1G9PKE0)

Pathway: oxidative phosphorylation (energy metabolism) in Franzmannia pantelleriensis.
